Organism: Oryza sativa Japonica Group
Source: MapMan bin assignment (MapMan store resource 541)

Subgroup 1 (9):
LOC4330018, LOC4336396, LOC4348890, LOC4326345, LOC_Os01g51200, LOC4325891, LOC4331096, LOC4329020, LOC4339803

Subgroup 2 (6):
LOC4326170 LOC4334396 LOC4338058 LOC4342515 LOC4324710 LOC4327338

MapMan bin: Protein modification > phosphorylation > CK protein kinase superfamily
Identifier: 18.4.4
Parent bin: Protein modification > phosphorylation
Child terms with annotated genes: Protein modification > phosphorylation > CK protein kinase superfamily > protein kinase (CKL) (9); Protein modification > phosphorylation > CK protein kinase superfamily > protein kinase (MLK) (6)
